L-alanine degradation via transaminase pathway in Exophiala aquamarina CBS 119918

Class: Amino-acid degradation. Proteins placed by automatic annotation (unreviewed entries).

Other members. Genes: A1O9_01484 (A0A072PUG9)
